MapMan bin: Coenzyme metabolism > iron-sulfur cluster assembly machinery > cytosolic CIA system > transfer phase > assembly factor (CIA1)
Species: Quercus lobata
Database: MapMan bin assignment (PLAZA 5.0)
Identifier: 7.11.3.2.1
Parent bin: Coenzyme metabolism > iron-sulfur cluster assembly machinery > cytosolic CIA system > transfer phase

Genes assigned to this bin (2):
- LOC115953427 (protein CIA1-like)
- LOC115954153 (protein CIA1-like)
